DNA replication in Salinicoccus sediminis

Class: Genetic information processing. Proteins placed by automatic annotation (unreviewed entries).

Member: ribonucleoside-diphosphate reductase (EC 1.17.4.1). Genes: WN59_07175 (A0A0M2SJR8), WN59_07170 (A0A0M2SNN3)
  a 2'-deoxyribonucleoside 5'-diphosphate + [thioredoxin]-disulfide + H2O = a ribonucleoside 5'-diphosphate + [thioredoxin]-dithiol [RHEA:23252]
